Organism: Sphingobium boeckii. Proteins placed by automatic annotation (unreviewed entries).

Other members. Genes: acpP (FHS49_001060, A0A7W9EDF3)

Pathway: KDO(2)-lipid A biosynthesis (glycolipid biosynthesis) in Sphingobium boeckii.
